UDP-N-acetyl-alpha-D-glucosamine biosynthesis in Daphoenositta chrysoptera

Class: Nucleotide-sugar biosynthesis. Proteins placed by automatic annotation (unreviewed entries).

Sub-pathway: N-acetyl-alpha-D-glucosamine 1-phosphate from alpha-D-glucosamine 6-phosphate (route I)
Step 1 of 2: glucosamine-phosphate N-acetyltransferase (EC 2.3.1.4). Genes: Gnpnat1 (DAPCHR_R07826, A0A7K6FMV7)
  D-glucosamine 6-phosphate + acetyl-CoA = N-acetyl-D-glucosamine 6-phosphate + CoA + H(+) [RHEA:10292]
Step 2 of 2: phosphoacetylglucosamine mutase (EC 5.4.2.3). Genes: Pgm3 (DAPCHR_R04104, A0A7K6F510)
  N-acetyl-alpha-D-glucosamine 1-phosphate = N-acetyl-D-glucosamine 6-phosphate [RHEA:23804]

Sub-pathway: alpha-D-glucosamine 6-phosphate from D-fructose 6-phosphate
Step 1 of 1: glutamine--fructose-6-phosphate transaminase (isomerizing) (EC 2.6.1.16). Genes: Gfpt2 (DAPCHR_R03023, A0A7K6FZ11), Gfpt1 (DAPCHR_R03765, A0A7K6G3Z2)
  D-fructose 6-phosphate + L-glutamine = D-glucosamine 6-phosphate + L-glutamate [RHEA:13237]
